Regulon: Spipo3G0015700 targets
Species: Spirodela polyrhiza
Database: PlantRegMap
Method: promoter scan with the factor's binding motif, no further support

Genes with the motif in their promoter (297):
Spipo1G0054900, Spipo23G0019400, Spipo32G0002400, Spipo1G0120400, Spipo18G0013100, Spipo6G0029800, Spipo2G0092700, Spipo0G0009200, Spipo9G0018200, Spipo21G0029800, Spipo29G0017900, Spipo3G0094700, Spipo2G0048900, Spipo21G0003600, Spipo5G0062500, Spipo4G0067900, Spipo13G0033000, Spipo26G0010500, Spipo9G0048000, Spipo21G0032300, Spipo8G0032000, Spipo19G0008300, Spipo22G0012900, Spipo23G0038600, Spipo6G0050900,
Spipo1G0091900, Spipo8G0061200, Spipo9G0068700, Spipo0G0071100, Spipo1G0085200, Spipo5G0070300, Spipo4G0000500, Spipo18G0024900, Spipo15G0009900, Spipo21G0020400, Spipo6G0052600, Spipo16G0004200, Spipo28G0024600, Spipo27G0012300, Spipo21G0017800, Spipo14G0018000, Spipo0G0119000, Spipo21G0020200, Spipo12G0043100, Spipo2G0040100, Spipo7G0031300, Spipo6G0066000, Spipo19G0016900, Spipo12G0036300, Spipo13G0013400,
Spipo31G0009200, Spipo2G0054000, Spipo3G0031900, Spipo8G0010200, Spipo2G0112000, Spipo12G0011500, Spipo0G0160100, Spipo23G0025900, Spipo14G0006300, Spipo1G0075600, Spipo4G0033800, Spipo17G0000700, Spipo21G0017200, Spipo13G0051200, Spipo11G0016000, Spipo11G0026100, Spipo0G0095300, Spipo22G0033700, Spipo2G0056700, Spipo8G0033100, Spipo12G0028600, Spipo15G0005400, Spipo5G0057400, Spipo23G0021400, Spipo4G0002000,
Spipo28G0000900, Spipo8G0009800, Spipo11G0007300, Spipo16G0050500, Spipo9G0048200, Spipo22G0012000, Spipo20G0019700, Spipo32G0010100, Spipo7G0057200, Spipo5G0061000, Spipo14G0044500, Spipo9G0010400, Spipo2G0086700, Spipo1G0004400, Spipo15G0017700, Spipo4G0094000, Spipo1G0084300, Spipo22G0025600, Spipo27G0000100, Spipo0G0065800, Spipo11G0029300, Spipo12G0020500, Spipo23G0038800, Spipo13G0027300, Spipo4G0029300,
Spipo27G0012500, Spipo20G0011500, Spipo0G0072400, Spipo30G0003200, Spipo10G0034600, Spipo28G0026200, Spipo22G0030200, Spipo9G0011000, Spipo8G0049300, Spipo9G0016000, Spipo18G0002600, Spipo5G0055000, Spipo5G0027900, Spipo29G0007100, Spipo6G0013000, Spipo19G0031700, Spipo4G0012800, Spipo4G0106400, Spipo26G0022400, Spipo14G0011700, Spipo15G0020700, Spipo4G0083100, Spipo30G0011200, Spipo4G0021300, Spipo18G0007400,
Spipo16G0034200, Spipo18G0010700, Spipo3G0087500, Spipo13G0040900, Spipo13G0052500, Spipo2G0113200, Spipo1G0077300, Spipo0G0169600, Spipo23G0004000, Spipo6G0001000, Spipo28G0015500, Spipo14G0005700, Spipo2G0045900, Spipo28G0011500, Spipo11G0038000, Spipo3G0005100, Spipo6G0004700, Spipo28G0011100, Spipo1G0093600, Spipo0G0168100, Spipo16G0004500, Spipo5G0067700, Spipo32G0003900, Spipo1G0007300, Spipo19G0009400,
Spipo22G0011900, Spipo11G0046700, Spipo0G0066400, Spipo4G0023700, Spipo26G0005800, Spipo0G0048200, Spipo5G0070100, Spipo22G0025100, Spipo26G0006700, Spipo7G0063400, Spipo26G0003500, Spipo27G0003700, Spipo0G0124800, Spipo4G0081800, Spipo13G0043200, Spipo0G0138300, Spipo0G0162900, Spipo13G0007400, Spipo4G0030500, Spipo32G0001000, Spipo15G0000600, Spipo15G0048100, Spipo28G0015400, Spipo5G0025100, Spipo17G0002300,
Spipo10G0050000, Spipo21G0035100, Spipo21G0032600, Spipo18G0015400, Spipo24G0017700, Spipo22G0025200, Spipo2G0051000, Spipo6G0067700, Spipo4G0043000, Spipo22G0021300, Spipo1G0001400, Spipo0G0132500, Spipo11G0052400, Spipo3G0109300, Spipo4G0003200, Spipo29G0011200, Spipo30G0007700, Spipo1G0016600, Spipo5G0064600, Spipo27G0010700, Spipo2G0068200, Spipo5G0073600, Spipo16G0055000, Spipo19G0020500, Spipo5G0072500,
Spipo19G0027900, Spipo25G0014900, Spipo5G0073500, Spipo4G0094500, Spipo0G0047000, Spipo18G0008500, Spipo25G0000800, Spipo29G0021300, Spipo25G0003100, Spipo29G0011400, Spipo27G0001500, Spipo7G0016800, Spipo0G0063800, Spipo18G0021800, Spipo19G0011100, Spipo18G0017200, Spipo3G0048500, Spipo10G0002000, Spipo0G0071300, Spipo26G0020500, Spipo6G0047900, Spipo1G0050700, Spipo5G0069900, Spipo1G0119300, Spipo3G0063300,
Spipo19G0010900, Spipo7G0061500, Spipo10G0056500, Spipo25G0002700, Spipo4G0005400, Spipo14G0001400, Spipo26G0019500, Spipo7G0030500, Spipo4G0050600, Spipo26G0008800, Spipo12G0030700, Spipo21G0023700, Spipo6G0055200, Spipo0G0028700, Spipo15G0004600, Spipo15G0048200, Spipo1G0120600, Spipo1G0090100, Spipo5G0036100, Spipo5G0031000, Spipo13G0013600, Spipo8G0007600, Spipo12G0002000, Spipo12G0056100, Spipo14G0008800,
Spipo9G0051000, Spipo4G0037300, Spipo23G0002800, Spipo20G0009700, Spipo2G0094600, Spipo10G0045900, Spipo1G0109600, Spipo9G0021400, Spipo9G0035100, Spipo29G0005900, Spipo24G0004100, Spipo17G0035100, Spipo4G0040800, Spipo23G0043200, Spipo5G0024800, Spipo29G0008600, Spipo6G0018200, Spipo0G0148800, Spipo22G0030500, Spipo29G0005600, Spipo3G0095600, Spipo5G0065500, Spipo6G0044000, Spipo0G0075600, Spipo7G0062900,
Spipo27G0002400, Spipo16G0037500, Spipo11G0006000, Spipo5G0014800, Spipo3G0044600, Spipo8G0021300, Spipo10G0024800, Spipo3G0104900, Spipo8G0030100, Spipo6G0002500, Spipo10G0051500, Spipo29G0007000, Spipo9G0048300, Spipo6G0071400, Spipo4G0056600, Spipo21G0032400, Spipo8G0009700, Spipo17G0040600, Spipo20G0016000, Spipo14G0045300, Spipo1G0025700, Spipo19G0029800
